Protoporphyrin-IX biosynthesis in Flavobacterium rivulicola

Class: Porphyrin-containing compound metabolism. Proteins placed by automatic annotation (unreviewed entries).

Sub-pathway: 5-aminolevulinate from L-glutamyl-tRNA(Glu)
Step 1 of 2: glutamyl-tRNA reductase (EC 1.2.1.70). Genes: hemA (HKT18_02050, A0A7Y3R6U3)
  (S)-4-amino-5-oxopentanoate + tRNA(Glu) + NADP(+) = L-glutamyl-tRNA(Glu) + NADPH + H(+) [RHEA:12344]
Step 2 of 2: glutamate-1-semialdehyde 2,1-aminomutase (EC 5.4.3.8). Genes: hemL (HKT18_07225, A0A7Y3VYT0)
  (S)-4-amino-5-oxopentanoate = 5-aminolevulinate [RHEA:14265]

Sub-pathway: coproporphyrinogen-III from 5-aminolevulinate
Step 1 of 4: porphobilinogen synthase (EC 4.2.1.24). Genes: hemB (HKT18_02020, A0A7Y3VXW8)
  2 5-aminolevulinate = porphobilinogen + 2 H2O + H(+) [RHEA:24064]
Step 4 of 4: uroporphyrinogen decarboxylase (EC 4.1.1.37). Genes: hemE (HKT18_02035, A0A7Y3R6S4)
  uroporphyrinogen III + 4 H(+) = coproporphyrinogen III + 4 CO2 [RHEA:19865]

Sub-pathway: protoporphyrinogen-IX from coproporphyrinogen-III (AdoMet route)
Step 1 of 1: coproporphyrinogen dehydrogenase (EC 1.3.98.3). Genes: hemN (HKT18_05680, A0A7Y3VYH9)
  coproporphyrinogen III + 2 S-adenosyl-L-methionine = protoporphyrinogen IX + 2 5'-deoxyadenosine + 2 L-methionine + 2 CO2 [RHEA:15425]

Sub-pathway: protoporphyrin-IX from protoporphyrinogen-IX
Step 1 of 1. Genes: HKT18_02065 (A0A7Y3R701)
  protoporphyrinogen IX + 3 A = protoporphyrin IX + 3 AH2 [RHEA:62000]
